MapMan bin: hormone metabolism > jasmonate > signal transduction
Species: Eucalyptus grandis
Database: MapMan bin assignment (MapMan 3, Phytozome 201)
Identifier: 17.7.2
Parent bin: hormone metabolism > jasmonate

Genes assigned to this bin (4):
LOC104425843, LOC104453668, LOC104453669, LOC104456353
